# Photosynthesis > photophosphorylation > photosystem I > PS-I complex > component PsaN

Organism: Petunia axillaris
Source: MapMan bin assignment (PLAZA 5.0)

Genes assigned to this bin (1):
- Peaxi162Scf01257g00019

Identifier: 1.1.4.2.14
Parent bin: Photosynthesis > photophosphorylation > photosystem I > PS-I complex
